Transport in Clostridium arbusti SL206
Subsystem of EMBL GEMs Clostridium arbusti SL206, a genome-scale metabolic model of Clostridium arbusti SL206. It holds 77 reactions and 97 genes.
The model file names no subsystems; reactions are grouped by the subsystem or pathway that their identifiers have in BiGG, VMH, KEGG or MetaCyc, so a group may be only a fragment of its pathway.

1. 2 Phosphoglycolate transport inout via proton symport
   H+ [extracellular space] + 2-Phosphoglycolate [extracellular space] ⇌ 2-Phosphoglycolate [cytosol] + H+ [cytosol]

2. 3  AMP transport inout via proton symport
   3'-AMP [extracellular space] + H+ [extracellular space] ⇌ H+ [cytosol] + 3'-AMP [cytosol]

3. 3  CMP transport in via proton symport
   3'-cmp [extracellular space] + H+ [extracellular space] ⇌ H+ [cytosol] + 3'-cmp [cytosol]

4. Guanosine 3  phsophate transport inout via proton symport
   3'-GMP [extracellular space] + H+ [extracellular space] ⇌ H+ [cytosol] + 3'-GMP [cytosol]

5. 3  UMP transport in via proton symport
   3'-UMP [extracellular space] + H+ [extracellular space] ⇌ H+ [cytosol] + 3'-UMP [cytosol]

6. 4-hydroxy-L-threonine transport
   4-Hydroxy-L-threonine [extracellular space] ⇌ 4-Hydroxy-L-threonine [periplasm]

7. 5 Methylthio D ribose transport inout via proton symport
   5-Methylthio-D-ribose [extracellular space] + H+ [extracellular space] ⇌ 5-Methylthio-D-ribose [cytosol] + H+ [cytosol]

8. 6 Phospho D gluconate transport inout via proton symport
   H+ [extracellular space] + 6-Phospho-D-gluconate [extracellular space] ⇌ 6-Phospho-D-gluconate [cytosol] + H+ [cytosol]

9. L arabinitol transport via passive diffusion
   L Arabinitol [extracellular space] ⇌ L Arabinitol [cytosol]

10. L-arabinose transport via ABC system, EC 3.6.3.17
   ATP [cytosol] + H2O [cytosol] + L-Arabinose [extracellular space] → ADP [cytosol] + L-Arabinose [cytosol] + H+ [cytosol] + Phosphate [cytosol]
   Genes: WP_010235342.1

11. L-arabinose transport via proton symport
   L-Arabinose [extracellular space] + H+ [extracellular space] ⇌ L-Arabinose [cytosol] + H+ [cytosol]
   Genes: WP_010238186.1

12. Butanediol transport inout via proton symport
   H+ [extracellular space] + R R 2 3 Butanediol [extracellular space] → H+ [cytosol] + R R 2 3 Butanediol [cytosol]

13. Calcium efflux  via ABC system, EC 3.6.3, 3.6.3.8
   ATP [cytosol] + Calcium [cytosol] + H2O [cytosol] → ADP [cytosol] + H+ [cytosol] + Phosphate [cytosol] + Calcium [extracellular space]
   Genes: WP_010236598.1

14. Calcium transport inout via proton antiporter
   Calcium [cytosol] + H+ [extracellular space] ⇌ H+ [cytosol] + Calcium [extracellular space]
   Genes: WP_010236434.1

15. Cadmium transport out via ABC system, EC 3.6.3.46
   ATP [cytosol] + Cadmium [cytosol] + H2O [cytosol] → ADP [cytosol] + H+ [cytosol] + Phosphate [cytosol] + Cadmium [extracellular space]
   Genes: WP_010236921.1 or WP_010240562.1

16. Choline transport via ABC system
   ATP [cytosol] + H2O [cytosol] + Choline [extracellular space] → ADP [cytosol] + Choline [cytosol] + H+ [cytosol] + Phosphate [cytosol]
   Genes: WP_010232846.1 and WP_010233644.1

17. Cobalt transport via ABC system
   ATP [cytosol] + H2O [cytosol] + Co2+ [extracellular space] → ADP [cytosol] + Co2+ [cytosol] + H+ [cytosol] + Phosphate [cytosol]
   Genes: WP_010237715.1 and WP_010237716.1 and WP_010237719.1

18. Chromate transport out via proton antiport
   H+ [extracellular space] + Chromate [cytosol] → H+ [cytosol] + Chromate [extracellular space]

19. Cytosine transport in via proton symport
   Cytosine [extracellular space] + H+ [extracellular space] → Cytosine [cytosol] + H+ [cytosol]
   Genes: WP_010238840.1

20. Copper export via ATPase, EC 3.6.3.4
   ATP [cytosol] + Cu2+ [cytosol] + H2O [cytosol] → ADP [cytosol] + H+ [cytosol] + Phosphate [cytosol] + Cu2+ [extracellular space]
   Genes: WP_010234179.1 or WP_010236562.1

21. D-alanine transport via proton symport
   D-Alanine [extracellular space] + H+ [extracellular space] ⇌ D-Alanine [cytosol] + H+ [cytosol]
   Genes: WP_010237171.1

22. Dodecanoate transport via proton symport
   Dodecanoate (n-C12:0) [periplasm] + H+ [periplasm] → Dodecanoate (n-C12:0) [cytosol] + H+ [cytosol]

23. Dextrin transport in via proton symport
   H+ [extracellular space] + Dextrin [extracellular space] → H+ [cytosol] + Dextrin [cytosol]

24. Dipeptide transport via ABC system  cgly
   ATP [cytosol] + H2O [cytosol] + Cys-Gly [extracellular space] → ADP [cytosol] + Cys-Gly [cytosol] + H+ [cytosol] + Phosphate [cytosol]
   Genes: WP_010240803.1 and WP_010240806.1 and WP_010240807.1 and WP_010240808.1

25. D-serine transport via proton symport
   H+ [extracellular space] + D-Serine [extracellular space] ⇌ H+ [cytosol] + D-Serine [cytosol]
   Genes: WP_010237171.1

26. Ethanolamine transport inout via proton symport
   Ethanolamine [extracellular space] + H+ [extracellular space] → Ethanolamine [cytosol] + H+ [cytosol]
   Genes: WP_010237043.1

27. Iron (II) transport via ABC system
   ATP [cytosol] + H2O [cytosol] + Fe2+ [extracellular space] → ADP [cytosol] + Fe2+ [cytosol] + H+ [cytosol] + Phosphate [cytosol]
   Genes: WP_010240727.1 or (WP_010234708.1 and WP_010234710.1) or (WP_010238328.1 and WP_010238331.1)

28. Iron (III) transport via ABC system, EC 3.6.3.30
   ATP [cytosol] + H2O [cytosol] + Fe3+ [extracellular space] → ADP [cytosol] + Fe3+ [cytosol] + H+ [cytosol] + Phosphate [cytosol]
   Genes: (WP_010232928.1 and WP_010234759.1 and WP_010235888.1) or (WP_010234759.1 and WP_010235888.1 and WP_010235890.1)

29. D-fructose transport via PEP:Pyr PTS
   Phosphoenolpyruvate [cytosol] + D-Fructose [extracellular space] → D-Fructose 1-phosphate [cytosol] + Pyruvate [cytosol]
   Genes: WP_010237444.1 or WP_010241012.1 or (WP_010241005.1 and WP_010241012.1 and WP_010241470.1) or (WP_010238518.1 and WP_010240694.1 and WP_010240702.1 and WP_010240788.1 and WP_010241005.1 and WP_010241470.1)

30. Galactarate transport in via proton symport
   H+ [extracellular space] + D Galactarate [extracellular space] → H+ [cytosol] + D Galactarate [cytosol]
   Genes: WP_010238205.1

31. Galactitol transport via PEP:Pyr PTS
   Phosphoenolpyruvate [cytosol] + Galactitol [extracellular space] → Galactitol 1-phosphate [cytosol] + Pyruvate [cytosol]
   Genes: WP_010233146.1 and WP_010233208.1 and WP_010233210.1

32. D-glucosamine transport via PEP:Pyr PTS
   Phosphoenolpyruvate [cytosol] + D-Glucosamine [extracellular space] → D-Glucosamine 6-phosphate [cytosol] + Pyruvate [cytosol]
   Genes: WP_010238041.1 and WP_010241005.1 and WP_010241470.1

33. D-gluconate transport via proton symport, reversible
   D-Gluconate [extracellular space] + H+ [extracellular space] ⇌ D-Gluconate [cytosol] + H+ [cytosol]
   Genes: WP_010235157.1 or WP_010237460.1 or WP_035776339.1

34. D-glucose transport via PEP:Pyr PTS
   Phosphoenolpyruvate [cytosol] + D-Glucose [extracellular space] → D-Glucose 6-phosphate [cytosol] + Pyruvate [cytosol]
   Genes: WP_010234947.1 and WP_010241005.1 and WP_010241470.1

35. L-glutamine transport via ABC system, EC 3.6.3.21
   ATP [cytosol] + H2O [cytosol] + L-Glutamine [extracellular space] → ADP [cytosol] + L-Glutamine [cytosol] + H+ [cytosol] + Phosphate [cytosol]
   Genes: WP_010232919.1 and WP_010232922.1 and WP_010237454.1 and WP_081504349.1

36. L-glutamate transport via ABC system, EC 3.6.3.21
   ATP [cytosol] + H2O [cytosol] + L-Glutamate [extracellular space] → ADP [cytosol] + L-Glutamate [cytosol] + H+ [cytosol] + Phosphate [cytosol]
   Genes: WP_010237454.1 and WP_010238337.1

37. L glutamate transport via proton symport  reversible
   L-Glutamate [extracellular space] + H+ [extracellular space] ⇌ L-Glutamate [cytosol] + H+ [cytosol]
   Genes: WP_010237402.1

38. Na+/glutamate symport
   L-Glutamate [extracellular space] + Sodium [extracellular space] → L-Glutamate [cytosol] + Sodium [cytosol]
   Genes: WP_010237402.1

39. Glycine betaine transport via ABC system
   ATP [cytosol] + H2O [cytosol] + Glycine betaine [extracellular space] → ADP [cytosol] + Glycine betaine [cytosol] + H+ [cytosol] + Phosphate [cytosol]
   Genes: WP_010232846.1 and WP_010233644.1

40. Glycine betaine transport via proton symport, reversible
   Glycine betaine [extracellular space] + H+ [extracellular space] ⇌ Glycine betaine [cytosol] + H+ [cytosol]

41. Sn-Glycerol 3-phosphate transport via ABC system, EC 3.6.3.20
   ATP [cytosol] + H2O [cytosol] + Glycerol 3-phosphate [extracellular space] → ADP [cytosol] + Glycerol 3-phosphate [cytosol] + H+ [cytosol] + Phosphate [cytosol]
   Genes: WP_010240666.1 and WP_010240667.1 and WP_010240668.1

42. Glycerol transport via uniport (facilitated diffusion)
   Glycerol [extracellular space] → Glycerol [cytosol]
   Genes: WP_010236499.1

43. Hexadecanoate transport via proton symport
   H+ [periplasm] + Hexadecanoate (n-C16:0) [periplasm] → H+ [cytosol] + Hexadecanoate (n-C16:0) [cytosol]

44. Potassium ABC transporter, EC 3.6.3.12
   ATP [cytosol] + H2O [cytosol] + Potassium [extracellular space] → ADP [cytosol] + H+ [cytosol] + Potassium [cytosol] + Phosphate [cytosol]
   Genes: WP_010236548.1 and WP_010236550.1 and WP_010236551.1

45. Lactose transport via ABC system (import)
   ATP [cytosol] + H2O [cytosol] + Lactose [extracellular space] → ADP [cytosol] + H+ [cytosol] + Lactose [cytosol] + Phosphate [cytosol]
   Genes: WP_010233185.1 and WP_010233187.1 and WP_010233189.1

46. Cysteate transport via ABC system
   ATP [cytosol] + H2O [cytosol] + L-Cysteate [extracellular space] → ADP [cytosol] + H+ [cytosol] + Phosphate [cytosol] + L-Cysteate [cytosol]
   Genes: WP_010235409.1 and WP_010235412.1 and WP_010236389.1

47. L LACt3
   L-Lactate [cytosol] + H+ [extracellular space] → H+ [cytosol] + L-Lactate [extracellular space]
   Genes: WP_010234622.1

48. Maltose transport via ABC system, EC 3.6.3.19
   ATP [cytosol] + H2O [cytosol] + Maltose [extracellular space] → ADP [cytosol] + H+ [cytosol] + Maltose [cytosol] + Phosphate [cytosol]
   Genes: WP_010233187.1 and WP_010239847.1 and WP_010239851.1

49. MALTHPabc
   ATP [cytosol] + H2O [cytosol] + Maltoheptaose [extracellular space] → ADP [cytosol] + H+ [cytosol] + Maltoheptaose [cytosol] + Phosphate [cytosol]

50. Maltose transport via PEP:Pyr PTS
   Phosphoenolpyruvate [cytosol] + Maltose [extracellular space] → Maltose 6'-phosphate [cytosol] + Pyruvate [cytosol]
   Genes: WP_010238046.1 and WP_010241005.1 and WP_010241470.1

51. D-mannose transport via PEP:Pyr PTS
   Phosphoenolpyruvate [cytosol] + D-Mannose [extracellular space] → D-Mannose 6-phosphate [cytosol] + Pyruvate [cytosol]
   Genes: WP_026038466.1

52. L-methionine transport via ABC system
   ATP [cytosol] + H2O [cytosol] + L-Methionine [extracellular space] → ADP [cytosol] + H+ [cytosol] + L-Methionine [cytosol] + Phosphate [cytosol]
   Genes: (WP_010239783.1 and WP_010241289.1 and WP_010241291.1) or (WP_010239785.1 and WP_010241287.1 and WP_010241289.1)

53. L methionine R oxide transport via ABC system
   ATP [cytosol] + H2O [cytosol] + L methionine R oxide [extracellular space] → ADP [cytosol] + H+ [cytosol] + Phosphate [cytosol] + L methionine R oxide [cytosol]
   Genes: WP_010239785.1 and WP_010241287.1 and WP_010241289.1

54. Magnesium transport in/out via permease (no H+)
   Magnesium [extracellular space] → Magnesium [cytosol]
   Genes: WP_010234611.1 or WP_010235873.1 or WP_010240857.1

55. Manganese transport in via proton symport
   H+ [extracellular space] + Mn2+ [extracellular space] → H+ [cytosol] + Mn2+ [cytosol]
   Genes: WP_010236215.1 or WP_010238320.1 or WP_010240856.1

56. Methanesulfonate transport via ABC system
   ATP [cytosol] + H2O [cytosol] + Methanesulfonate [extracellular space] → ADP [cytosol] + H+ [cytosol] + Methanesulfonate [cytosol] + Phosphate [cytosol]
   Genes: WP_010235409.1 and WP_010235412.1 and WP_010236389.1

57. Sodium proton antiporter (H:NA is 2)
   Sodium [cytosol] + 2 H+ [extracellular space] → 2 H+ [cytosol] + Sodium [extracellular space]
   Genes: WP_010233437.1

58. Nickel transport via ABC system, EC 3.6.3.24
   ATP [cytosol] + H2O [cytosol] + Nickel [extracellular space] → ADP [cytosol] + H+ [cytosol] + Nickel [cytosol] + Phosphate [cytosol]
   Genes: WP_010233915.1

59. O-antigen unit (O5) translocase
   H+ [periplasm] + Undecaprenyl diphosphate galactose-rhamnose-mannose-abequose-acetyl [cytosol] → H+ [cytosol] + Undecaprenyl diphosphate galactose-rhamnose-mannose-abequose-acetyl [periplasm]

60. O-antigen unit (O5) translocase
   Undecaprenyl diphosphate galactose-rhamnose-mannose-abequose-acetyl [periplasm] → Undecaprenyl diphosphate galactose-rhamnose-mannose-abequose-acetyl [extracellular space]

61. Octadecanoate transport via proton symport
   H+ [periplasm] + Octadecanoate (n-C18:0) [periplasm] → H+ [cytosol] + Octadecanoate (n-C18:0) [cytosol]

62. Octadecenoate transport via proton symport
   H+ [periplasm] + Octadecenoate (n-C18:1) [periplasm] → H+ [cytosol] + Octadecenoate (n-C18:1) [cytosol]

63. Phosphate transport via ABC system, EC 3.6.3.27
   ATP [cytosol] + H2O [cytosol] + Phosphate [extracellular space] → ADP [cytosol] + H+ [cytosol] + 2 Phosphate [cytosol]
   Genes: WP_010235958.1

64. L-proline transport via ABC system
   ATP [cytosol] + H2O [cytosol] + L-Proline [extracellular space] → ADP [cytosol] + H+ [cytosol] + Phosphate [cytosol] + L-Proline [cytosol]
   Genes: WP_010232846.1 and WP_010233644.1

65. Putrescine transport via ABC system, EC 3.6.3.31
   ATP [cytosol] + H2O [cytosol] + Putrescine [extracellular space] → ADP [cytosol] + H+ [cytosol] + Phosphate [cytosol] + Putrescine [cytosol]
   Genes: WP_010234294.1 and WP_010234296.1 and WP_010234299.1 and WP_010234301.1

66. Raffinose transport in via proton symport
   H+ [extracellular space] + Raffinose [extracellular space] → H+ [cytosol] + Raffinose [cytosol]

67. Riboflavin transport in via proton symport
   H+ [extracellular space] + Riboflavin [extracellular space] → H+ [cytosol] + Riboflavin [cytosol]
   Genes: WP_010233269.1

68. L serine reversible transport via proton symport
   H+ [extracellular space] + L-Serine [extracellular space] ⇌ H+ [cytosol] + L-Serine [cytosol]
   Genes: WP_010237171.1

69. Sulfate transport in via proton symport
   H+ [extracellular space] + Sulfate [extracellular space] → H+ [cytosol] + Sulfate [cytosol]
   Genes: WP_010233004.1 or WP_010233685.1 or WP_010233694.1

70. Spermidine transport via ABC system, EC 3.6.3.31
   ATP [cytosol] + H2O [cytosol] + Spermidine [extracellular space] → ADP [cytosol] + H+ [cytosol] + Phosphate [cytosol] + Spermidine [cytosol]
   Genes: WP_010234294.1 and WP_010234296.1 and WP_010234299.1 and WP_010234301.1

71. Sulfur diffusion
   Sulfur [extracellular space] ⇌ Sulfur [cytosol]
   Genes: none (spontaneous)

72. Taurine transport via ABC system, EC 3.6.3.36
   ATP [cytosol] + H2O [cytosol] + Taurine [extracellular space] → ADP [cytosol] + H+ [cytosol] + Phosphate [cytosol] + Taurine [cytosol]
   Genes: WP_010235409.1 and WP_010235412.1 and WP_010236389.1

73. Thiamine transport via ABC system
   ATP [cytosol] + H2O [cytosol] + Thiamin [extracellular space] → ADP [cytosol] + H+ [cytosol] + Phosphate [cytosol] + Thiamin [cytosol]

74. L tryptophan reversible transport via proton symport
   H+ [extracellular space] + L-Tryptophan [extracellular space] ⇌ H+ [cytosol] + L-Tryptophan [cytosol]
   Genes: WP_026038518.1

75. Tetradecanoate transport via proton symport
   H+ [periplasm] + Tetradecanoate (n-C14:0) [periplasm] → H+ [cytosol] + Tetradecanoate (n-C14:0) [cytosol]

76. Uracil transport in via proton symport
   H+ [extracellular space] + Uracil [extracellular space] → H+ [cytosol] + Uracil [cytosol]
   Genes: WP_010239108.1

77. Zinc transport via ABC system, EC 3.6.3.5
   ATP [cytosol] + H2O [cytosol] + Zinc [extracellular space] → ADP [cytosol] + H+ [cytosol] + Phosphate [cytosol] + Zinc [cytosol]
   Genes: WP_010232926.1 and WP_010235866.1 and WP_010235868.1

Genes: WP_010235342.1, WP_010238186.1, WP_010236598.1, WP_010236434.1, WP_010236921.1, WP_010240562.1, WP_010232846.1, WP_010233644.1, WP_010237715.1, WP_010237716.1, WP_010237719.1, WP_010238840.1, WP_010234179.1, WP_010236562.1, WP_010237171.1, WP_010240803.1, WP_010240806.1, WP_010240807.1, WP_010240808.1, WP_010237043.1, WP_010240727.1, WP_010234708.1, WP_010234710.1, WP_010238328.1, WP_010238331.1, WP_010232928.1, WP_010234759.1, WP_010235888.1, WP_010235890.1, WP_010237444.1, WP_010241012.1, WP_010241005.1, WP_010241470.1, WP_010238518.1, WP_010240694.1, WP_010240702.1, WP_010240788.1, WP_010238205.1, WP_010233146.1, WP_010233208.1, WP_010233210.1, WP_010238041.1, WP_010235157.1, WP_010237460.1, WP_035776339.1, WP_010234947.1, WP_010232919.1, WP_010232922.1, WP_010237454.1, WP_081504349.1, WP_010238337.1, WP_010237402.1, WP_010240666.1, WP_010240667.1, WP_010240668.1, WP_010236499.1, WP_010236548.1, WP_010236550.1, WP_010236551.1, WP_010233185.1, WP_010233187.1, WP_010233189.1, WP_010235409.1, WP_010235412.1, WP_010236389.1, WP_010234622.1, WP_010239847.1, WP_010239851.1, WP_010238046.1, WP_026038466.1, WP_010239783.1, WP_010241289.1, WP_010241291.1, WP_010239785.1, WP_010241287.1, WP_010234611.1, WP_010235873.1, WP_010240857.1, WP_010236215.1, WP_010238320.1, WP_010240856.1, WP_010233437.1, WP_010233915.1, WP_010235958.1, WP_010234294.1, WP_010234296.1, WP_010234299.1, WP_010234301.1, WP_010233269.1, WP_010233004.1, WP_010233685.1, WP_010233694.1, WP_026038518.1, WP_010239108.1, WP_010232926.1, WP_010235866.1, WP_010235868.1